Organism: Ficedula albicollis. Proteins placed by automatic annotation (unreviewed entries).

Sub-pathway: (R)-mevalonate from acetyl-CoA
Step 2 of 3: hydroxymethylglutaryl-CoA synthase (EC 2.3.3.10). Genes: HMGCS1 (U3K9C6), HMGCS2 (A0A803VQM2)
  acetoacetyl-CoA + acetyl-CoA + H2O = (3S)-3-hydroxy-3-methylglutaryl-CoA + CoA + H(+) [RHEA:10188]
Step 3 of 3: hydroxymethylglutaryl-CoA reductase (NADPH) (EC 1.1.1.34). Genes: HMGCR (U3K660)
  (R)-mevalonate + 2 NADP(+) + CoA = (3S)-3-hydroxy-3-methylglutaryl-CoA + 2 NADPH + 2 H(+) [RHEA:15989]

Pathway: (R)-mevalonate biosynthesis (metabolic intermediate biosynthesis) in Ficedula albicollis.
